Cobalamine/B12 biosynthesis in Psychromonas ingrahamii 37

Genome GCF_000015285.1 (Gammaproteobacteria); 2 of 24 orthologous groups present.

- CysG, Uroporphyrinogen-III C-methyltransferase (COG0007; EC 2.1.1.107): PING_RS01610 (WP_011768723.1, 472 aa), PING_RS05445 (WP_011769427.1, 293 aa)
  uroporphyrinogen III + 2 S-adenosyl-L-methionine = precorrin-2 + 2 S-adenosyl-L-homocysteine + H(+)
- BtuR, ATP:corrinoid adenosyltransferase (COG2109; EC 2.5.1.17): PING_RS01125 (WP_232279395.1, 215 aa)
  (1) 2 cob(II)alamin + reduced [electron-transfer flavoprotein] + 2 ATP = 2 adenosylcob(III)alamin + 2 triphosphate + oxidized [electron-transfer flavoprotein] + 3 H(+). (2) 2 cob(II)yrinate a,c diamide + reduced [electron-transfer flavoprotein] + 2 ATP = 2 adenosylcob(III)yrinate a,c-diamide + 2 triphosphate + oxidized [electron-transfer flavoprotein] + 3 H(+)
Not found in this genome: CobF (COG2243), CobJ (COG1010), CobM (COG2875), CobK (COG2099), CobL (COG2241), CobL (COG2242), CobH (COG2082), CobB (COG1797), CobN (COG1429), CobT2 (COG4547), PduO (COG2096), CobQ (COG1492), CbiB (COG1270), CobY (COG2266), CobU (COG2087), CobS (COG0368), CbiK (COG4822), SirB (COG2138), CbiG (COG2073), CbiD (COG1903), CobT (COG2038), CbiZ (COG1865)
